# Rbpj
Organism: Rattus norvegicus (translated from human by orthology)
Evidence: text mining, prediction, high-throughput screens or automatic expansion of pathway diagrams; not curated as such by hand
Identifier: A0A8I5ZUF4

Text-mined or predicted regulation:
1. Rbpj induces transcription of Rbpj [ExTRI, HOCOMOCO, ReMap, DoRothEA confidence C; PMID 15247148, 8643633, 9418910]
2. A0A0G2JSI8 regulates transcription of Rbpj [HTRIdb, ReMap, DoRothEA confidence D; PMID 20610535]
3. A6IUK8 regulates transcription of Rbpj [HTRIdb, ReMap, DoRothEA confidence D; PMID 21245298]
4. Cebpb (CCAAT/enhancer-binding protein beta) induces transcription of Rbpj [ENCODE-distal, ExTRI, ReMap, DoRothEA confidence D; PMID 10677215]
5. Transcription factors without a cited paper, each regulates transcription of Rbpj: A0A0A0MY02, A0A0G2JXN7, A0A8I5ZMT2, A0A8I5ZW83, A0A8I5ZY95, A0A8I6AMA1, A6HB98, A6HID6, A6HIJ2, A6HJ62, A6HL66, A6ILF7, A6JDG0, A6K2T4, A6K7B1, A6KC47, A6KIC0, Arid3a, Ascl1, Atf3, B0BMU5, Batf, Bcl11a, Bhlhe40, Creb1, Crem, Ebf1, Elf3, Epas1, Erg, Fli1, Fosl2, Foxm1, Foxo1, Grhl2, Gtf2b, Hbp1, Hnf1b, Irf1, Klf6, Lyl1, Maf, Maff, Meis2, Mnt, Mxi1, Myod1, Nfe2, Nfic, Nfkb1, Nfkb2, Nme2, Nr3c1, Nr4a1, Nrf1, Otx2, Pax5, Pdx1, Pknox1, Pou4f2, Rela, Relb, Runx1, Runx2, Runx3, Setdb1, Smad3, Snai2, Sox11, Tbp, Tcf3, Tead4, Terf1, Terf2, Tgif2, Tp63, Yy1, Zbtb16, Znf750 [ReMap, DoRothEA confidence D]; A0A8I5ZMQ8, Foxa1, Gata3, Spi1, Tp53 [PAZAR, ReMap, DoRothEA confidence B]; A6IBW0, A6KID6, Ep300, Jun, Max, Tal1 [ENCODE-distal]; A6JIQ4, Gata2, Myc [ENCODE-distal, ReMap, DoRothEA confidence D]; A6JMJ5 [HOCOMOCO, JASPAR, ReMap, DoRothEA confidence C]; Arid2, Arnt, Atf2, Hmbox1, Mef2a, Nr2f6, Stat5b, Tcf12, Tcf7l2 [ARACNe-GTEx, ReMap, DoRothEA confidence C]; E2f4 [HOCOMOCO, JASPAR, PAZAR, DoRothEA confidence C]; Egr1, Esr1, Ets1, Hnf4a [PAZAR, DoRothEA confidence D]; Fos [ENCODE-distal, PAZAR, DoRothEA confidence D]; Foxp1, Mitf [ARACNe-GTEx, PAZAR, ReMap, DoRothEA confidence B]; Jund [ENCODE-distal, ENCODE-proximal, ReMap, DoRothEA confidence D]; Rxra [HOCOMOCO, ReMap, DoRothEA confidence C]; Sp1 [ENCODE-proximal, ReMap, DoRothEA confidence D]; Tcf7, Tfdp1 [JASPAR, ReMap, DoRothEA confidence C]; Tfap2c [JASPAR, PAZAR, ReMap, DoRothEA confidence B]